Organism: Acetivibrio straminisolvens JCM 21531. Proteins placed by automatic annotation (unreviewed entries).

Member: UDP-glucose--hexose-1-phosphate uridylyltransferase (EC 2.7.7.12). Genes: JCM21531_49 (W4V1P6)
  alpha-D-galactose 1-phosphate + UDP-alpha-D-glucose = alpha-D-glucose 1-phosphate + UDP-alpha-D-galactose [RHEA:13989]
Member: UDP-glucose 4-epimerase (EC 5.1.3.2). Genes: JCM21531_386 (W4V2U4)
  UDP-alpha-D-glucose = UDP-alpha-D-galactose [RHEA:22168]

Pathway: galactose metabolism (carbohydrate metabolism) in Acetivibrio straminisolvens JCM 21531.
